Lipoprotein biosynthesis (diacylglyceryl transfer) in Lentibacillus persicus

Class: Protein modification. Proteins placed by automatic annotation (unreviewed entries).

Member: phosphatidylglycerol--prolipoprotein diacylglyceryl transferase (EC 2.5.1.145). Genes: lgt (SAMN05216238_106173, A0A1I1WS87)
  L-cysteinyl-[prolipoprotein] + a 1,2-diacyl-sn-glycero-3-phospho-(1'-sn-glycerol) = an S-1,2-diacyl-sn-glyceryl-L-cysteinyl-[prolipoprotein] + sn-glycerol 1-phosphate + H(+) [RHEA:56712]
